L-leucine biosynthesis in Bacillus timonensis

Class: Amino-acid biosynthesis. Proteins placed by automatic annotation (unreviewed entries).

Sub-pathway: L-leucine from 3-methyl-2-oxobutanoate
Step 1 of 4: 2-isopropylmalate synthase (EC 2.3.3.13). Genes: leuA (E1I69_22365, A0A4V3V709)
  3-methyl-2-oxobutanoate + acetyl-CoA + H2O = (2S)-2-isopropylmalate + CoA + H(+) [RHEA:21524]
Step 2 of 4: 3-isopropylmalate dehydratase (EC 4.2.1.33). Genes: leuD (E1I69_00010, A0A4S3PZ92), leuC (E1I69_00005, A0A4S3PZI3)
  (2R,3S)-3-isopropylmalate = (2S)-2-isopropylmalate [RHEA:32287]
Step 3 of 4: 3-isopropylmalate dehydrogenase (EC 1.1.1.85). Genes: leuB (E1I69_22360, A0A4S3PLB1)
  (2R,3S)-3-isopropylmalate + NAD(+) = 4-methyl-2-oxopentanoate + CO2 + NADH [RHEA:32271]
Step 4 of 4: branched-chain-amino-acid transaminase (EC 2.6.1.42). Genes: E1I69_11955 (A0A4S3PSD8)
  L-isoleucine + 2-oxoglutarate = (S)-3-methyl-2-oxopentanoate + L-glutamate [RHEA:24801]
  L-valine + 2-oxoglutarate = 3-methyl-2-oxobutanoate + L-glutamate [RHEA:24813]
  L-leucine + 2-oxoglutarate = 4-methyl-2-oxopentanoate + L-glutamate [RHEA:18321]
